Organism: Streptomyces odorifer. Proteins placed by automatic annotation (unreviewed entries).

Sub-pathway: alpha-ribazole from 5,6-dimethylbenzimidazole
Step 1 of 2: nicotinate-nucleotide--dimethylbenzimidazole phosphoribosyltransferase (EC 2.4.2.21). Genes: cobT (G6W59_17370, A0A7Y6CAQ3), cobT (G6W59_27140, A0A7Y6F4W2)
  5,6-dimethylbenzimidazole + nicotinate beta-D-ribonucleotide = alpha-ribazole 5'-phosphate + nicotinate + H(+) [RHEA:11196]

Pathway: alpha-ribazole biosynthesis (nucleoside biosynthesis) in Streptomyces odorifer.
